L-histidine degradation into L-glutamate in Halovulum marinum

Class: Amino-acid degradation. Proteins placed by automatic annotation (unreviewed entries).

Sub-pathway: N-formimidoyl-L-glutamate from L-histidine
Step 1 of 3: histidine ammonia-lyase (EC 4.3.1.3). Genes: hutH (GE300_15635, A0A6L5Z351)
  L-histidine = trans-urocanate + NH4(+) [RHEA:21232]
Step 2 of 3: urocanate hydratase (EC 4.2.1.49). Genes: hutU (GE300_15645, A0A6L5Z375)
  4-imidazolone-5-propanoate = trans-urocanate + H2O [RHEA:13101]
Step 3 of 3: imidazolonepropionase (EC 3.5.2.7). Genes: hutI (GE300_15630, A0A6L5Z4J8)
  4-imidazolone-5-propanoate + H2O = N-formimidoyl-L-glutamate [RHEA:23660]
